Organism: endosymbiont of Ridgeia piscesae. Proteins placed by automatic annotation (unreviewed entries).

Member: D-alanine--D-alanine ligase (EC 6.3.2.4). Genes: ddl (Ga0074115_10796, A0A0T5YVE4)
  2 D-alanine + ATP = D-alanyl-D-alanine + ADP + phosphate + H(+) [RHEA:11224]
Member: UDP-N-acetylmuramate dehydrogenase (EC 1.3.1.98). Genes: murB (Ga0074115_10797, A0A0T5YVE5)
  UDP-N-acetyl-alpha-D-muramate + NADP(+) = UDP-N-acetyl-3-O-(1-carboxyvinyl)-alpha-D-glucosamine + NADPH + H(+) [RHEA:12248]
Member: glutamate racemase (EC 5.1.1.3). Genes: murI (Ga0074115_10965, A0A0T5Z7R6)
  L-glutamate = D-glutamate [RHEA:12813]
Member: UDP-N-acetylmuramoyl-L-alanine--D-glutamate ligase (EC 6.3.2.9). Genes: murD (Ga0074115_107101, A0A0T5Z8T9)
  UDP-N-acetyl-alpha-D-muramoyl-L-alanine + D-glutamate + ATP = UDP-N-acetyl-alpha-D-muramoyl-L-alanyl-D-glutamate + ADP + phosphate + H(+) [RHEA:16429]
Member: UDP-N-acetylglucosamine 1-carboxyvinyltransferase (EC 2.5.1.7). Genes: murA (Ga0074115_10389, A0A0T5YU97)
  phosphoenolpyruvate + UDP-N-acetyl-alpha-D-glucosamine = UDP-N-acetyl-3-O-(1-carboxyvinyl)-alpha-D-glucosamine + phosphate [RHEA:18681]
Member: UDP-N-acetylmuramate--L-alanine ligase (EC 6.3.2.8). Genes: murC (Ga0074115_10798, A0A0T5YVE9)
  UDP-N-acetyl-alpha-D-muramate + L-alanine + ATP = UDP-N-acetyl-alpha-D-muramoyl-L-alanine + ADP + phosphate + H(+) [RHEA:23372]
Member: UDP-N-acetylmuramoyl-L-alanyl-D-glutamate--2,6-diaminopimelate ligase (EC 6.3.2.13). Genes: murE (Ga0074115_107104, A0A0T5YVP8)
  UDP-N-acetyl-alpha-D-muramoyl-L-alanyl-D-glutamate + meso-2,6-diaminopimelate + ATP = UDP-N-acetyl-alpha-D-muramoyl-L-alanyl-gamma-D-glutamyl-meso-2,6-diaminopimelate + ADP + phosphate + H(+) [RHEA:23676]
Member: peptidoglycan glycosyltransferase (EC 2.4.99.28). Genes: Ga0074115_106120 (A0A0T5YSQ3), mrdB (Ga0074115_101152, A0A0T5YTD9), Ga0074115_1366 (A0A0T5Z054), Ga0074115_102193 (A0A0T5Z5C6), ftsW (Ga0074115_107100, A0A0T5Z7S3)
  [GlcNAc-(1->4)-Mur2Ac(oyl-L-Ala-gamma-D-Glu-L-Lys-D-Ala-D-Ala)](n)-di-trans,octa-cis-undecaprenyl diphosphate + beta-D-GlcNAc-(1->4)-Mur2Ac(oyl-L-Ala-gamma-D-Glu-L-Lys-D-Ala-D-Ala)-di-trans,octa-cis-undecaprenyl diphosphate = [GlcNAc-(1->4)-Mur2Ac(oyl-L-Ala-gamma-D-Glu-L-Lys-D-Ala-D-Ala)](n+1)-di-trans,octa-cis-undecaprenyl diphosphate + di-trans,octa-cis-undecaprenyl diphosphate + H(+) [RHEA:23708]
Member: UDP-N-acetylmuramoyl-tripeptide--D-alanyl-D-alanine ligase (EC 6.3.2.10). Genes: murF (Ga0074115_107103, A0A0T5YWG1)
  D-alanyl-D-alanine + UDP-N-acetyl-alpha-D-muramoyl-L-alanyl-gamma-D-glutamyl-meso-2,6-diaminopimelate + ATP = UDP-N-acetyl-alpha-D-muramoyl-L-alanyl-gamma-D-glutamyl-meso-2,6-diaminopimeloyl-D-alanyl-D-alanine + ADP + phosphate + H(+) [RHEA:28374]
Member: phospho-N-acetylmuramoyl-pentapeptide-transferase (EC 2.7.8.13). Genes: mraY (Ga0074115_107102, A0A0T5YVI5)
  UDP-N-acetyl-alpha-D-muramoyl-L-alanyl-gamma-D-glutamyl-meso-2,6-diaminopimeloyl-D-alanyl-D-alanine + di-trans,octa-cis-undecaprenyl phosphate = di-trans,octa-cis-undecaprenyl diphospho-N-acetyl-alpha-D-muramoyl-L-alanyl-D-glutamyl-meso-2,6-diaminopimeloyl-D-alanyl-D-alanine + UMP [RHEA:28386]
Member: undecaprenyldiphospho-muramoylpentapeptide beta-N-acetylglucosaminyltransferase (EC 2.4.1.227). Genes: murG (Ga0074115_10799, A0A0T5YVL3)
  di-trans,octa-cis-undecaprenyl diphospho-N-acetyl-alpha-D-muramoyl-L-alanyl-D-glutamyl-meso-2,6-diaminopimeloyl-D-alanyl-D-alanine + UDP-N-acetyl-alpha-D-glucosamine = di-trans,octa-cis-undecaprenyl diphospho-[N-acetyl-alpha-D-glucosaminyl-(1->4)]-N-acetyl-alpha-D-muramoyl-L-alanyl-D-glutamyl-meso-2,6-diaminopimeloyl-D-alanyl-D-alanine + UDP + H(+) [RHEA:31227]
Other members. Genes: mrdA (Ga0074115_101153, A0A0T5YTK3), Ga0074115_101149 (A0A0T5YTU5), ftsI (Ga0074115_107105, A0A0T5YV99), murJ (Ga0074115_11539, A0A0T5YX17), Ga0074115_12937 (A0A0T5YZT5), Ga0074115_13410 (A0A0T5Z080), Ga0074115_11456 (A0A0T5Z668), Ga0074115_1152 (A0A0T5Z937)

Pathway: peptidoglycan biosynthesis (cell wall biogenesis) in endosymbiont of Ridgeia piscesae.
